Na+-translocating Fd:NADH oxidoreductase in Xenorhabdus nematophila AN61

Genome GCF_000953355.1 (Gammaproteobacteria); 6 of 6 orthologous groups present.

- RnfA, Na+-translocating ferredoxin:NAD+ oxidoreductase RNF, RnfA subunit (COG4657; EC 7.2.1.2): XNC2_RS09760 (WP_010845872.1, 193 aa)
  2 reduced [2Fe-2S]-[ferredoxin] + Na(+)(in) + NAD(+) + H(+) = 2 oxidized [2Fe-2S]-[ferredoxin] + Na(+)(out) + NADH
- RnfB, Na+-translocating ferredoxin:NAD+ oxidoreductase RNF, RnfB subunit (COG2878; EC 7.2.1.2): XNC2_RS09765 (WP_010845873.1, 207 aa)
  2 reduced [2Fe-2S]-[ferredoxin] + Na(+)(in) + NAD(+) + H(+) = 2 oxidized [2Fe-2S]-[ferredoxin] + Na(+)(out) + NADH
- RnfC, Na+-translocating ferredoxin:NAD+ oxidoreductase  RNF, RnfC subunit (COG4656; EC 7.2.1.2): XNC2_RS09770 (WP_013184377.1, 708 aa)
  2 reduced [2Fe-2S]-[ferredoxin] + Na(+)(in) + NAD(+) + H(+) = 2 oxidized [2Fe-2S]-[ferredoxin] + Na(+)(out) + NADH
- RnfD, Na+-translocating ferredoxin:NAD+ oxidoreductase  RNF, RnfD subunit (COG4658; EC 7.2.1.2): XNC2_RS09775 (WP_010845875.1, 359 aa)
  2 reduced [2Fe-2S]-[ferredoxin] + Na(+)(in) + NAD(+) + H(+) = 2 oxidized [2Fe-2S]-[ferredoxin] + Na(+)(out) + NADH
- RnfE, Na+-translocating ferredoxin:NAD+ oxidoreductase  RNF, RnfE subunit (COG4660; EC 7.2.1.2): XNC2_RS09785 (WP_013184379.1, 239 aa)
  2 reduced [2Fe-2S]-[ferredoxin] + Na(+)(in) + NAD(+) + H(+) = 2 oxidized [2Fe-2S]-[ferredoxin] + Na(+)(out) + NADH
- RnfG, Na+-translocating ferredoxin:NAD+ oxidoreductase RNF, RnfG subunit (COG4659; EC 7.2.1.2): XNC2_RS09780 (WP_013184378.1, 208 aa)
  2 reduced [2Fe-2S]-[ferredoxin] + Na(+)(in) + NAD(+) + H(+) = 2 oxidized [2Fe-2S]-[ferredoxin] + Na(+)(out) + NADH
